L-methionine biosynthesis via salvage pathway in Rossellomorea aquimaris

Class: Amino-acid biosynthesis. Proteins placed by automatic annotation (unreviewed entries).

Sub-pathway: S-methyl-5-thio-alpha-D-ribose 1-phosphate from S-methyl-5'-thioadenosine (hydrolase route)
Step 1 of 2: adenosylhomocysteine nucleosidase (EC 3.2.2.9); methylthioadenosine nucleosidase (EC 3.2.2.16). Genes: mtnN (BHE18_19220, A0A1J6VZA0)
  S-methyl-5'-thioadenosine + H2O = 5-(methylsulfanyl)-D-ribose + adenine [RHEA:13617]
  S-adenosyl-L-homocysteine + H2O = S-(5-deoxy-D-ribos-5-yl)-L-homocysteine + adenine [RHEA:17805]
  5'-deoxyadenosine + H2O = 5-deoxy-D-ribose + adenine [RHEA:29859]
Step 2 of 2: S-methyl-5-thioribose kinase (EC 2.7.1.100). Genes: mtnK (BHE18_07360, A0A1J6WXS1)
  5-(methylsulfanyl)-D-ribose + ATP = 5-(methylsulfanyl)-alpha-D-ribose 1-phosphate + ADP + H(+) [RHEA:22312]

Sub-pathway: L-methionine from S-methyl-5-thio-alpha-D-ribose 1-phosphate
Step 1 of 6: S-methyl-5-thioribose-1-phosphate isomerase (EC 5.3.1.23). Genes: mtnA (BHE18_07365, A0A1J6W6Y0)
  5-(methylsulfanyl)-alpha-D-ribose 1-phosphate = 5-(methylsulfanyl)-D-ribulose 1-phosphate [RHEA:19989]
Step 2 of 6: methylthioribulose 1-phosphate dehydratase (EC 4.2.1.109). Genes: mtnB (BHE18_07340, A0A1J6WKT0)
  5-(methylsulfanyl)-D-ribulose 1-phosphate = 5-methylsulfanyl-2,3-dioxopentyl phosphate + H2O [RHEA:15549]
Step 3 of 6: 2,3-diketo-5-methylthiopentyl-1-phosphate enolase (EC 5.3.2.5). Genes: mtnW (BHE18_07345, A0A1J6X2S6)
  5-methylsulfanyl-2,3-dioxopentyl phosphate = 2-hydroxy-5-methylsulfanyl-3-oxopent-1-enyl phosphate [RHEA:18769]
Step 5 of 6: acireductone dioxygenase (Ni(2+)-requiring) (EC 1.13.11.53); acireductone dioxygenase (Fe(2+)-requiring) (EC 1.13.11.54). Genes: mtnD (BHE18_07335, A0A1J6WX58)
  1,2-dihydroxy-5-(methylsulfanyl)pent-1-en-3-one + O2 = 3-(methylsulfanyl)propanoate + CO + formate + 2 H(+) [RHEA:14161]
  1,2-dihydroxy-5-(methylsulfanyl)pent-1-en-3-one + O2 = 4-methylsulfanyl-2-oxobutanoate + formate + 2 H(+) [RHEA:24504]

Not placed at a step:
Other members. Genes: BHE18_14765 (A0A1J6X4Y5)
